# RNA processing > mRNA silencing > miRNA pathway > pri-miRNA-DCL1 association factor (DAWDLE)

Organism: Erigeron canadensis
Source: MapMan bin assignment (PLAZA 5.0)

Genes assigned to this bin (1):
- ECA246G0930

Identifier: 16.9.2.2
Parent bin: RNA processing > mRNA silencing > miRNA pathway
